Pectobacterium zantedeschiae CFBP 1357

Carbohydrate-active enzymes of this genome, by CAZy family (locus or protein name [GenBank protein]).
Taxonomy ID: 2034769
Lineage: cellular organisms; Bacteria; Pseudomonadati; Pseudomonadota; Gammaproteobacteria; Enterobacterales; Pectobacteriaceae; Pectobacterium
Glycoside Hydrolases (GH) in 50 proteins; GlycosylTransferases (GT) in 44 proteins; Polysaccharide Lyases (PL) in 15 proteins; Carbohydrate Esterases (CE) in 7 proteins; Carbohydrate-Binding Modules (CBM) in 11 proteins

GH1
  SIM97_02510 [XJC89924.1]
  SIM97_13905 [XJC88024.1]
  SIM97_09625 [XJC91201.1]
  SIM97_09750 [XJC91225.1]
  SIM97_06855 [XJC90705.1]
  SIM97_20160 [XJC89123.1]
  SIM97_05650 (AscB) [XJC90483.1]
  SIM97_15315 (AscB) [XJC91612.1]
  SIM97_02600 [XJC89941.1]
GH2
  SIM97_09985 [XJC91266.1]
GH3
  SIM97_15570 (NagZ) [XJC88327.1]
  SIM97_00445 [XJC89566.1]
  SIM97_19355 [XJC88983.1]
  SIM97_10865 (BglX) [XJC91423.1]
GH4
  SIM97_09735 [XJC91541.1]
  SIM97_18010 [XJC88759.1]
GH5+CBM3
  SIM97_14805 [XJC88190.1]
GH8
  SIM97_02810 (BcsZ) [XJC89977.1]
GH12
  SIM97_10650 [XJC91386.1]
GH13
  SIM97_16720 (TreC) [XJC88528.1]
GH23
  SIM97_18180 (MltF) [XJC88791.1]
  SIM97_21230 (SltY) [XJC89317.1]
  SIM97_10925 [XJC91433.1]
  SIM97_07400 (MltC) [XJC90806.1]
GH23+CBM50+CBM50
  SIM97_18655 (MltD) [XJC88872.1]
GH24
  SIM97_05845 [XJC90517.1]
GH28
  SIM97_17245 [XJC88626.1]
  SIM97_13705 [XJC87988.1]
  SIM97_07910 [XJC90899.1]
  SIM97_19700 [XJC89039.1]
  SIM97_08405 [XJC90988.1]
GH31
  SIM97_14870 [XJC88202.1]
GH32
  SIM97_04510 [XJC90278.1]
GH33
  SIM97_20525 [XJC89192.1]
GH42
  SIM97_17750 [XJC88714.1]
GH43+CBM91
  SIM97_06585 [XJC90655.1]
  SIM97_20965 [XJC89269.1]
GH53
  SIM97_17745 [XJC91634.1]
GH53+CBM13
  SIM97_06835 [XJC90701.1]
GH73
  SIM97_16105 (FlgJ) [XJC88425.1]
GH77
  SIM97_00325 (MalQ) [XJC89542.1]
GH88
  SIM97_00485 [XJC89574.1]
GH102
  SIM97_07545 (MltA) [XJC90829.1]
GH103
  SIM97_07855 (MltB) [XJC90888.1]
GH105
  SIM97_20445 [XJC89176.1]
GH186
  SIM97_15735 [XJC91615.1]
GHnc
  SIM97_09900 [XJC91250.1]
GT1
  SIM97_18880 [XJC88906.1]
GT2
  SIM97_02215 [XJC89872.1]
  SIM97_15730 (MdoH) [XJC88358.1]
  SIM97_01280 [XJC89716.1]
  SIM97_02820 (BcsA) [XJC89979.1]
  SIM97_14410 [XJC88118.1]
  SIM97_01285 [XJC89717.1]
  SIM97_17580 (ArnC) [XJC88683.1]
  SIM97_09550 [XJC91186.1]
  SIM97_01275 [XJC89715.1]
  SIM97_09555 [XJC91187.1]
  SIM97_02385 (PgaC) [XJC89901.1]
  SIM97_09535 [XJC91183.1]
  SIM97_15975 [XJC88404.1]
  SIM97_15950 [XJC88399.1]
GT4
  SIM97_01260 [XJC89712.1]
GT5
  SIM97_00390 (GlgA) [XJC89555.1]
GT8
  SIM97_01265 (WaaO) [XJC89713.1]
  SIM97_11405 [XJC87577.1]
  SIM97_11410 [XJC87578.1]
  SIM97_11415 [XJC87579.1]
GT9
  SIM97_01240 (RfaF) [XJC89708.1]
  SIM97_01255 (RfaQ) [XJC89711.1]
  SIM97_01245 (RfaC) [XJC89709.1]
  SIM97_01310 [XJC89720.1]
GT19
  SIM97_07745 (LpxB) [XJC90867.1]
GT26
  SIM97_00745 (WecG) [XJC91690.1]
GT28
  SIM97_20805 (MurG) [XJC89240.1]
GT35
  SIM97_00385 (GlgP) [XJC89554.1]
  SIM97_00330 (MalP) [XJC89543.1]
GT51
  SIM97_00135 (MrcA) [XJC89504.1]
  SIM97_18505 (MrcB) [XJC88848.1]
  SIM97_04230 (MtgA) [XJC90224.1]
GT56
  SIM97_00755 [XJC89620.1]
GT81
  SIM97_13355 [XJC91587.1]
GT83
  SIM97_17565 (ArnT) [XJC88680.1]
GT119
  SIM97_20810 (FtsW) [XJC89241.1]
  SIM97_08880 (MrdB) [XJC91074.1]
GT120
  SIM97_00750 (WzyE) [XJC89619.1]
GT121
  SIM97_01250 [XJC89710.1]
GT130
  SIM97_09545 [XJC91185.1]
GTnc
  SIM97_12240 (fragment) [XJC87722.1]
  SIM97_09540 [XJC91184.1]
  SIM97_15970 [XJC88403.1]
PL1
  SIM97_10030 [XJC91274.1]
  SIM97_22150 (PelA) [XJC89476.1]
  SIM97_22165 (PelZ) [XJC89479.1]
  SIM97_22160 (PelC) [XJC89478.1]
  SIM97_17250 [XJC88627.1]
  SIM97_22155 (PelB) [XJC89477.1]
PL2
  SIM97_14045 [XJC88048.1]
  SIM97_12615 (PelW) [XJC87786.1]
PL3
  SIM97_14120 [XJC88061.1]
  SIM97_07905 (PelI) [XJC90898.1]
PL4
  SIM97_06495 [XJC90638.1]
PL9
  SIM97_11890 (PelN) [XJC87662.1]
PL22
  SIM97_12490 (OgL) [XJC87766.1]
PL35
  SIM97_00460 [XJC89569.1]
PL38
  SIM97_04235 [XJC90225.1]
CE4
  SIM97_06375 (PuuE) [XJC90617.1]
CE4+GH153
  SIM97_02380 (PgaB) [XJC91482.1]
CE8
  SIM97_18150 (PemA) [XJC91638.1]
  SIM97_01520 (PemB) [XJC89755.1]
CE9
  SIM97_09020 (NagA) [XJC91535.1]
CE11
  SIM97_20775 (LpxC) [XJC91672.1]
CE12
  SIM97_18145 (PaeY) [XJC88785.1]
CBM32
  SIM97_05985 [XJC90544.1]
CBM48+GH13
  SIM97_00400 (GlgX) [XJC89557.1]
  SIM97_00405 (GlgB) [XJC89558.1]
CBM50
  SIM97_19595 (NlpD) [XJC89021.1]
CBM50+CBM50
  SIM97_21465 (AmiB) [XJC89360.1]
CBM63
  SIM97_13535 [XJC87956.1]